Organism: Leptothrix cholodnii SP-6. Proteins placed by automatic annotation (unreviewed entries).

Sub-pathway: (S)-malate from isocitrate
Step 2 of 2: malate synthase (EC 2.3.3.9). Genes: glcB (Lcho_4166, B1XYI1)
  glyoxylate + acetyl-CoA + H2O = (S)-malate + CoA + H(+) [RHEA:18181]

Pathway: glyoxylate cycle (carbohydrate metabolism) in Leptothrix cholodnii SP-6.
